Polyunsaturated fatty acid biosynthesis in Pomatorhinus ruficollis

Class: Lipid metabolism. Proteins placed by automatic annotation (unreviewed entries).

Other members. Genes: Fads1_1 (PORRUF_R06020, A0A7L4J756)
